Citrate cycle (TCA cycle) - Fulvitalea axinellae
KEGG pathway fax00020
Organism: Fulvitalea axinellae (Prokaryotes > Bacteria > Bacteroidota > Fulvitalea)
Genes are placed on KEGG's reference pathway by orthology. The organism may not use every step.
Class: Metabolism > Carbohydrate metabolism

The citrate cycle (TCA cycle, Krebs cycle) is an important aerobic pathway for the final steps of the oxidation of carbohydrates and fatty acids. The cycle starts with acetyl-CoA, the activated form of acetate, derived from glycolysis and pyruvate oxidation for carbohydrates and from beta oxidation of fatty acids. The two-carbon acetyl group in acetyl-CoA is transferred to the four-carbon compound of oxaloacetate to form the six-carbon compound of citrate. In a series of reactions two carbons in citrate are oxidized to CO2 and the reaction pathway supplies NADH for use in the oxidative phosphorylation and other metabolic processes. The pathway also supplies important precursor metabolites including 2-oxoglutarate. At the end of the cycle the remaining four-carbon part is transformed back to oxaloacetate. According to the genome sequence data, many organisms seem to lack genes for the full cycle, but contain genes for specific segments.

Citrate cycle (TCA cycle, Krebs cycle) (module M00009, complete in this genome)
1) Acetyl-CoA + Oxaloacetate <=> Citrate. Citrate + CoA <=> Acetyl-CoA + H2O + Oxaloacetate (R00351, EC 2.3.3.1, 2.3.3.5). Catalysed by citrate synthase: gltA (FUAX_14660), FUAX_22500.
2) Citrate <=> Isocitrate. Citrate <=> cis-Aconitate + H2O (R01325, EC 4.2.1.3). Catalysed by aconitate hydratase: FUAX_26860, acnA (FUAX_28970). Then: Isocitrate <=> cis-Aconitate + H2O (R01900, EC 4.2.1.3). Catalysed by aconitate hydratase: FUAX_26860, acnA. Alternatively: Citrate <=> Isocitrate (R01324, EC 4.2.1.3). Catalysed by aconitate hydratase: FUAX_26860, acnA.
3) Isocitrate => 2-Oxoglutarate. Isocitrate + NADP+ <=> Oxalosuccinate + NADPH + H+ (R01899, EC 1.1.1.42). Catalysed by isocitrate dehydrogenase: leuB_1 (FUAX_03770), FUAX_19840. Then: Oxalosuccinate <=> 2-Oxoglutarate + CO2 (R00268, EC 1.1.1.42). Catalysed by isocitrate dehydrogenase: leuB_1, FUAX_19840. Alternatively: Isocitrate + NADP+ <=> 2-Oxoglutarate + CO2 + NADPH + H+ (R00267, EC 1.1.1.42). Catalysed by isocitrate dehydrogenase: leuB_1, FUAX_19840.
4) 2-Oxoglutarate + Enzyme N6-(lipoyl)lysine => [Dihydrolipoyllysine-residue succinyltransferase] S-succinyldihydrolipoyllysine. 2-Oxoglutarate + Thiamin diphosphate <=> 3-Carboxy-1-hydroxypropyl-ThPP + CO2 (R00621, EC 1.2.4.2). Catalysed by 2-oxoglutarate dehydrogenase E1 component: sucA (FUAX_36180). Then: 3-Carboxy-1-hydroxypropyl-ThPP + Enzyme N6-(lipoyl)lysine <=> [Dihydrolipoyllysine-residue succinyltransferase] S-succinyldihydrolipoyllysine + Thiamin diphosphate (R03316, EC 1.2.4.2). Catalysed by 2-oxoglutarate dehydrogenase E1 component: sucA. Alternatively: 2-Oxoglutarate + Enzyme N6-(lipoyl)lysine <=> [Dihydrolipoyllysine-residue succinyltransferase] S-succinyldihydrolipoyllysine + CO2 (R01700, EC 1.2.4.2). Catalysed by 2-oxoglutarate dehydrogenase E1 component: sucA.
5) [Dihydrolipoyllysine-residue succinyltransferase] S-succinyldihydrolipoyllysine <=> Succinyl-CoA + Enzyme N6-(dihydrolipoyl)lysine. Succinyl-CoA + Enzyme N6-(dihydrolipoyl)lysine <=> CoA + [Dihydrolipoyllysine-residue succinyltransferase] S-succinyldihydrolipoyllysine (R02570, EC 2.3.1.61). Catalysed by 2-oxoglutarate dehydrogenase E2 component (dihydrolipoamide succinyltransferase): sucB (FUAX_36190), bfmBB (FUAX_37080).
6) Enzyme N6-(dihydrolipoyl)lysine <=> Enzyme N6-(lipoyl)lysine. Enzyme N6-(dihydrolipoyl)lysine + NAD+ <=> Enzyme N6-(lipoyl)lysine + NADH + H+ (R07618, EC 1.8.1.4). Catalysed by dihydrolipoyl dehydrogenase: lpdA2 (FUAX_31170), lpdA1 (FUAX_36210).
7) Succinyl-CoA <=> Succinate. ATP + Succinate + CoA <=> ADP + Orthophosphate + Succinyl-CoA (R00405, EC 6.2.1.5). Catalysed by succinyl-CoA synthetase alpha subunit: sucD (FUAX_26660); succinyl-CoA synthetase beta subunit: sucC (FUAX_21390).
8) Succinate <=> Fumarate. Quinone + Succinate <=> Hydroquinone + Fumarate (R02164, EC 1.3.5.1). Catalysed by succinate dehydrogenase flavoprotein subunit: sdhA (FUAX_13000); succinate dehydrogenase iron-sulfur subunit: sdhB_2 (FUAX_12990); succinate dehydrogenase cytochrome b subunit: sdhC (FUAX_13010).
9) Fumarate <=> (S)-Malate. (S)-Malate <=> Fumarate + H2O (R01082, EC 4.2.1.2). Catalysed by fumarate hydratase, class I: fumA (FUAX_44740); fumarate hydratase, class II: fumC (FUAX_31790).
10) (S)-Malate <=> Oxaloacetate. (S)-Malate + NAD+ <=> Oxaloacetate + NADH + H+ (R00342, EC 1.1.1.37). Catalysed by malate dehydrogenase: mdh (FUAX_36120).

Pyruvate oxidation, pyruvate => acetyl-CoA (module M00307, complete in this genome)
1) Pyruvate + Thiamin diphosphate => 2-(alpha-Hydroxyethyl)thiamine diphosphate. Pyruvate + Thiamin diphosphate <=> 2-(alpha-Hydroxyethyl)thiamine diphosphate + CO2 (R00014, EC 1.2.4.1). Catalysed by pyruvate dehydrogenase E1 component subunit alpha: pdhA (FUAX_01320); pyruvate dehydrogenase E1 component subunit beta: pdhB (FUAX_34850).
2) 2-(alpha-Hydroxyethyl)thiamine diphosphate + Enzyme N6-(lipoyl)lysine <=> [Dihydrolipoyllysine-residue acetyltransferase] S-acetyldihydrolipoyllysine + Thiamin diphosphate (R03270, EC 1.2.4.1). Catalysed by pyruvate dehydrogenase E1 component subunit alpha: pdhA; pyruvate dehydrogenase E1 component subunit beta: pdhB.
3) [Dihydrolipoyllysine-residue acetyltransferase] S-acetyldihydrolipoyllysine <=> Acetyl-CoA + Enzyme N6-(dihydrolipoyl)lysine. Acetyl-CoA + Enzyme N6-(dihydrolipoyl)lysine <=> CoA + [Dihydrolipoyllysine-residue acetyltransferase] S-acetyldihydrolipoyllysine (R02569, EC 2.3.1.12). Catalysed by pyruvate dehydrogenase E2 component (dihydrolipoyllysine-residue acetyltransferase): pdhC (FUAX_16510).
* Alternative to steps 1-3: Pyruvate => Acetyl-CoA. Pyruvate + CoA + NAD+ <=> Acetyl-CoA + CO2 + NADH + H+ (R00209, EC 1.2.1.104). Catalysed by pyruvate dehydrogenase E1 component subunit alpha: pdhA; pyruvate dehydrogenase E1 component subunit beta: pdhB; dihydrolipoyl dehydrogenase: lpdA2, lpdA1; pyruvate dehydrogenase E2 component (dihydrolipoyllysine-residue acetyltransferase): pdhC.
4) Enzyme N6-(dihydrolipoyl)lysine <=> Enzyme N6-(lipoyl)lysine. Reaction R07618 (lpdA2, lpdA1), as in step 6 of module M00009.

Further reactions
* Oxaloacetate => Phosphoenolpyruvate. ATP + Oxaloacetate <=> ADP + Phosphoenolpyruvate + CO2 (R00341, EC 4.1.1.49). Catalysed by phosphoenolpyruvate carboxykinase (ATP): pckA2 (FUAX_14270).
* Pyruvate => Oxaloacetate. ATP + Pyruvate + HCO3- <=> ADP + Orthophosphate + Oxaloacetate (R00344, EC 6.4.1.1). Catalysed by pyruvate carboxylase subunit B: FUAX_13740.

Compounds on the reference map, across all species
Pyruvate; Acetyl-CoA; 2-Oxoglutarate; Oxaloacetate; Succinate; Thiamin diphosphate; Phosphoenolpyruvate; Succinyl-CoA; Fumarate; (S)-Malate; Citrate; Isocitrate; cis-Aconitate; 2-(alpha-Hydroxyethyl)thiamine diphosphate; Oxalosuccinate; 3-Carboxy-1-hydroxypropyl-ThPP; Enzyme N6-(lipoyl)lysine; Enzyme N6-(dihydrolipoyl)lysine; [Dihydrolipoyllysine-residue succinyltransferase] S-succinyldihydrolipoyllysine; [Dihydrolipoyllysine-residue acetyltransferase] S-acetyldihydrolipoyllysine

Modules complete in this genome
* Citrate cycle, first carbon oxidation, oxaloacetate => 2-oxoglutarate (M00010)
* Citrate cycle, second carbon oxidation, 2-oxoglutarate => oxaloacetate (M00011)
* Gluconeogenesis, oxaloacetate => fructose-6P (M00003)
* Citrate cycle (TCA cycle, Krebs cycle) (M00009)
* Pyruvate oxidation, pyruvate => acetyl-CoA (M00307)
* Methylcitrate cycle (M00982)

Related pathways
* Glycolysis / Gluconeogenesis; Ascorbate and aldarate metabolism; Fatty acid biosynthesis; Fatty acid degradation; Oxidative phosphorylation; Arginine biosynthesis; Alanine, aspartate and glutamate metabolism; Valine, leucine and isoleucine degradation; Tyrosine metabolism; D-Amino acid metabolism; Glyoxylate and dicarboxylate metabolism
